Organism: Glycine soja
Source: PlantRegMap
Method: promoter scan with the factor's binding motif, no further support

Genes with the motif in their promoter (738):
glysoja_000080, glysoja_000085, glysoja_000216, glysoja_000341, glysoja_000401, glysoja_000407, glysoja_000417, glysoja_000438, glysoja_000440, glysoja_000525, glysoja_000584, glysoja_000631, glysoja_000636, glysoja_000637, glysoja_000695, glysoja_000718, glysoja_000786, glysoja_000835, glysoja_000842, glysoja_000860, glysoja_000900, glysoja_000902, glysoja_001166, glysoja_001281, glysoja_001338,
glysoja_001346, glysoja_001388, glysoja_001467, glysoja_001487, glysoja_001509, glysoja_001620, glysoja_001635, glysoja_001678, glysoja_001710, glysoja_001793, glysoja_001795, glysoja_001806, glysoja_001827, glysoja_001954, glysoja_001978, glysoja_002074, glysoja_002076, glysoja_002123, glysoja_002233, glysoja_002346, glysoja_002371, glysoja_002423, glysoja_002495, glysoja_002507, glysoja_002599,
glysoja_002606, glysoja_002631, glysoja_002709, glysoja_002758, glysoja_002784, glysoja_002893, glysoja_002901, glysoja_002955, glysoja_002993, glysoja_003124, glysoja_003156, glysoja_003250, glysoja_003269, glysoja_003286, glysoja_003299, glysoja_003405, glysoja_003422, glysoja_003432, glysoja_003489, glysoja_003544, glysoja_003719, glysoja_003862, glysoja_003872, glysoja_003911, glysoja_003914,
glysoja_004012, glysoja_004021, glysoja_004046, glysoja_004146, glysoja_004222, glysoja_004229, glysoja_004251, glysoja_004400, glysoja_004419, glysoja_004434, glysoja_004470, glysoja_004652, glysoja_004670, glysoja_004720, glysoja_004751, glysoja_004794, glysoja_004968, glysoja_004978, glysoja_005020, glysoja_005091, glysoja_005093, glysoja_005131, glysoja_005255, glysoja_005324, glysoja_005368,
glysoja_005428, glysoja_005454, glysoja_005461, glysoja_005542, glysoja_005548, glysoja_005582, glysoja_005696, glysoja_005888, glysoja_005922, glysoja_006026, glysoja_006035, glysoja_006041, glysoja_006065, glysoja_006067, glysoja_006075, glysoja_006111, glysoja_006151, glysoja_006291, glysoja_006299, glysoja_006324, glysoja_006371, glysoja_006400, glysoja_006490, glysoja_006579, glysoja_006616,
glysoja_006626, glysoja_006662, glysoja_006678, glysoja_006837, glysoja_006851, glysoja_007033, glysoja_007144, glysoja_007322, glysoja_007506, glysoja_007609, glysoja_007649, glysoja_007672, glysoja_007743, glysoja_007859, glysoja_007888, glysoja_007889, glysoja_007916, glysoja_007944, glysoja_007947, glysoja_008107, glysoja_008123, glysoja_008207, glysoja_008218, glysoja_008221, glysoja_008232,
glysoja_008254, glysoja_008263, glysoja_008309, glysoja_008382, glysoja_008480, glysoja_008635, glysoja_008686, glysoja_008702, glysoja_008709, glysoja_008710, glysoja_008745, glysoja_008794, glysoja_008849, glysoja_008862, glysoja_008864, glysoja_008878, glysoja_008889, glysoja_008980, glysoja_009022, glysoja_009056, glysoja_009160, glysoja_009163, glysoja_009337, glysoja_009409, glysoja_009411,
glysoja_009490, glysoja_009518, glysoja_009623, glysoja_009698, glysoja_009869, glysoja_009872, glysoja_009953, glysoja_009990, glysoja_010003, glysoja_010216, glysoja_010261, glysoja_010264, glysoja_010290, glysoja_010388, glysoja_010492, glysoja_010613, glysoja_010646, glysoja_010853, glysoja_010912, glysoja_010982, glysoja_011067, glysoja_011179, glysoja_011208, glysoja_011230, glysoja_011778,
glysoja_011896, glysoja_011907, glysoja_011959, glysoja_011981, glysoja_012192, glysoja_012206, glysoja_012216, glysoja_012242, glysoja_012254, glysoja_012345, glysoja_012390, glysoja_012598, glysoja_012798, glysoja_012883, glysoja_012927, glysoja_012976, glysoja_013026, glysoja_013078, glysoja_013214, glysoja_013284, glysoja_013423, glysoja_013444, glysoja_013691, glysoja_013700, glysoja_013713,
glysoja_013738, glysoja_013963, glysoja_013997, glysoja_014046, glysoja_014163, glysoja_014208, glysoja_014286, glysoja_014312, glysoja_014314, glysoja_014492, glysoja_014508, glysoja_014592, glysoja_014602, glysoja_014686, glysoja_014828, glysoja_014923, glysoja_015070, glysoja_015080, glysoja_015108, glysoja_015238, glysoja_015241, glysoja_015280, glysoja_015416, glysoja_015432, glysoja_015457,
glysoja_015474, glysoja_015620, glysoja_015657, glysoja_015720, glysoja_015963, glysoja_016198, glysoja_016225, glysoja_016226, glysoja_016356, glysoja_016578, glysoja_016618, glysoja_016633, glysoja_016699, glysoja_016726, glysoja_016875, glysoja_016895, glysoja_016963, glysoja_017043, glysoja_017129, glysoja_017205, glysoja_017226, glysoja_017295, glysoja_017434, glysoja_017436, glysoja_017517,
glysoja_017529, glysoja_017544, glysoja_017618, glysoja_017793, glysoja_017848, glysoja_018167, glysoja_018217, glysoja_018261, glysoja_018268, glysoja_018281, glysoja_018334, glysoja_018460, glysoja_018472, glysoja_018482, glysoja_018512, glysoja_018533, glysoja_018737, glysoja_018763, glysoja_018797, glysoja_018836, glysoja_018974, glysoja_019005, glysoja_019146, glysoja_019176, glysoja_019263,
glysoja_019266, glysoja_019271, glysoja_019280, glysoja_019283, glysoja_019301, glysoja_019421, glysoja_019531, glysoja_019606, glysoja_019671, glysoja_019805, glysoja_019971, glysoja_019976, glysoja_019998, glysoja_020052, glysoja_020070, glysoja_020088, glysoja_020167, glysoja_020197, glysoja_020345, glysoja_020483, glysoja_020581, glysoja_020626, glysoja_020672, glysoja_020754, glysoja_020786,
glysoja_020807, glysoja_020855, glysoja_020912, glysoja_020936, glysoja_020955, glysoja_020961, glysoja_021163, glysoja_021165, glysoja_021275, glysoja_021483, glysoja_021514, glysoja_021523, glysoja_021532, glysoja_021629, glysoja_021643, glysoja_021655, glysoja_021758, glysoja_021797, glysoja_021836, glysoja_021947, glysoja_021972, glysoja_021991, glysoja_022056, glysoja_022157, glysoja_022158,
glysoja_022183, glysoja_022282, glysoja_022345, glysoja_022348, glysoja_022411, glysoja_022768, glysoja_022828, glysoja_022933, glysoja_023214, glysoja_023229, glysoja_023260, glysoja_023621, glysoja_023652, glysoja_023672, glysoja_023675, glysoja_023689, glysoja_023700, glysoja_023776, glysoja_023825, glysoja_024116, glysoja_024232, glysoja_024235, glysoja_024539, glysoja_024675, glysoja_024749,
glysoja_024925, glysoja_024949, glysoja_025042, glysoja_025072, glysoja_025095, glysoja_025123, glysoja_025145, glysoja_025442, glysoja_025581, glysoja_025621, glysoja_025680, glysoja_025725, glysoja_025796, glysoja_025924, glysoja_025930, glysoja_025936, glysoja_026121, glysoja_026181, glysoja_026244, glysoja_026256, glysoja_026303, glysoja_026304, glysoja_026439, glysoja_026577, glysoja_026646,
glysoja_026694, glysoja_026749, glysoja_026874, glysoja_026998, glysoja_027064, glysoja_027118, glysoja_027130, glysoja_027179, glysoja_027223, glysoja_027270, glysoja_027296, glysoja_027471, glysoja_027655, glysoja_027696, glysoja_027714, glysoja_027723, glysoja_027759, glysoja_027808, glysoja_027880, glysoja_027979, glysoja_028037, glysoja_028148, glysoja_028353, glysoja_028391, glysoja_028505,
glysoja_028507, glysoja_028564, glysoja_028660, glysoja_028703, glysoja_028821, glysoja_028846, glysoja_028954, glysoja_028983, glysoja_028991, glysoja_029270, glysoja_029472, glysoja_029632, glysoja_029638, glysoja_029686, glysoja_029699, glysoja_029721, glysoja_029778, glysoja_029784, glysoja_029929, glysoja_030039, glysoja_030085, glysoja_030127, glysoja_030289, glysoja_030405, glysoja_030433,
glysoja_030457, glysoja_030467, glysoja_030590, glysoja_030649, glysoja_030785, glysoja_030921, glysoja_030961, glysoja_030998, glysoja_031001, glysoja_031103, glysoja_031127, glysoja_031411, glysoja_031513, glysoja_031547, glysoja_031680, glysoja_031708, glysoja_031843, glysoja_032037, glysoja_032166, glysoja_032171, glysoja_032186, glysoja_032251, glysoja_032269, glysoja_032444, glysoja_032513,
glysoja_032581, glysoja_032614, glysoja_032622, glysoja_032623, glysoja_032632, glysoja_032735, glysoja_032804, glysoja_032809, glysoja_032920, glysoja_032944, glysoja_032995, glysoja_033014, glysoja_033066, glysoja_033089, glysoja_033257, glysoja_033286, glysoja_033633, glysoja_033771, glysoja_033816, glysoja_033901, glysoja_034031, glysoja_034079, glysoja_034252, glysoja_034260, glysoja_034281,
glysoja_034335, glysoja_034352, glysoja_034393, glysoja_034495, glysoja_034507, glysoja_034558, glysoja_034758, glysoja_034795, glysoja_034810, glysoja_034852, glysoja_034890, glysoja_034911, glysoja_034942, glysoja_035041, glysoja_035057, glysoja_035092, glysoja_035116, glysoja_035227, glysoja_035304, glysoja_035335, glysoja_035403, glysoja_035405, glysoja_035419, glysoja_035431, glysoja_035467,
glysoja_035501, glysoja_035584, glysoja_035623, glysoja_035731, glysoja_035840, glysoja_035918, glysoja_035963, glysoja_036021, glysoja_036105, glysoja_036217, glysoja_036237, glysoja_036281, glysoja_036345, glysoja_036425, glysoja_036435, glysoja_036441, glysoja_036553, glysoja_036620, glysoja_036676, glysoja_036687, glysoja_036838, glysoja_036851, glysoja_036968, glysoja_037069, glysoja_037076,
glysoja_037214, glysoja_037220, glysoja_037253, glysoja_037347, glysoja_037695, glysoja_037701, glysoja_037708, glysoja_037753, glysoja_037769, glysoja_037849, glysoja_037852, glysoja_037918, glysoja_038005, glysoja_038081, glysoja_038138, glysoja_038217, glysoja_038233, glysoja_038235, glysoja_038248, glysoja_038266, glysoja_038269, glysoja_038462, glysoja_038530, glysoja_038616, glysoja_038632,
glysoja_038633, glysoja_038881, glysoja_038972, glysoja_039016, glysoja_039021, glysoja_039055, glysoja_039072, glysoja_039089, glysoja_039135, glysoja_039197, glysoja_039218, glysoja_039249, glysoja_039356, glysoja_039404, glysoja_039546, glysoja_039700, glysoja_039768, glysoja_039799, glysoja_039843, glysoja_039936, glysoja_040024, glysoja_040037, glysoja_040076, glysoja_040106, glysoja_040171,
glysoja_040232, glysoja_040327, glysoja_040380, glysoja_040381, glysoja_040523, glysoja_040570, glysoja_040612, glysoja_040724, glysoja_040752, glysoja_040887, glysoja_041014, glysoja_041172, glysoja_041356, glysoja_041493, glysoja_041604, glysoja_041665, glysoja_041888, glysoja_041902, glysoja_041959, glysoja_042013, glysoja_042052, glysoja_042094, glysoja_042169, glysoja_042205, glysoja_042297,
glysoja_042314, glysoja_042485, glysoja_042487, glysoja_042665, glysoja_042704, glysoja_042746, glysoja_042798, glysoja_042911, glysoja_042932, glysoja_043111, glysoja_043331, glysoja_043333, glysoja_043383, glysoja_043489, glysoja_043549, glysoja_043586, glysoja_043723, glysoja_043823, glysoja_043837, glysoja_043906, glysoja_044114, glysoja_044134, glysoja_044210, glysoja_044344, glysoja_044370,
glysoja_044415, glysoja_044419, glysoja_044420, glysoja_044568, glysoja_044616, glysoja_044675, glysoja_044677, glysoja_044768, glysoja_044836, glysoja_044865, glysoja_044940, glysoja_044956, glysoja_045105, glysoja_045155, glysoja_045284, glysoja_045294, glysoja_045484, glysoja_045487, glysoja_045636, glysoja_045725, glysoja_045882, glysoja_045907, glysoja_045954, glysoja_046091, glysoja_046220,
glysoja_046284, glysoja_046375, glysoja_046490, glysoja_046530, glysoja_046639, glysoja_046829, glysoja_046861, glysoja_046951, glysoja_047040, glysoja_047046, glysoja_047078, glysoja_047169, glysoja_047175, glysoja_047259, glysoja_047379, glysoja_047471, glysoja_047477, glysoja_047520, glysoja_047670, glysoja_047700, glysoja_047741, glysoja_047790, glysoja_047819, glysoja_047820, glysoja_047907,
glysoja_047908, glysoja_047979, glysoja_048073, glysoja_048143, glysoja_048166, glysoja_048176, glysoja_048248, glysoja_048291, glysoja_048315, glysoja_048323, glysoja_048368, glysoja_048387, glysoja_048436, glysoja_048491, glysoja_048494, glysoja_048516, glysoja_048565, glysoja_048580, glysoja_048627, glysoja_048657, glysoja_048678, glysoja_048696, glysoja_048730, glysoja_048757, glysoja_049121,
glysoja_049297, glysoja_049362, glysoja_049364, glysoja_049545, glysoja_049562, glysoja_049583, glysoja_049621, glysoja_049718, glysoja_049722, glysoja_049778, glysoja_049787, glysoja_050225, glysoja_050289

Regulon: glysoja_008002 targets
